Organism: Caballeronia insecticola RPE64, genome GCF_000402035.1 (Betaproteobacteria); 2 of 2 orthologous groups of one pathway present.

- AceA, Isocitrate lyase (COG2224; EC 4.1.3.1): BRPE64_RS05565 (WP_016345063.1, 435 aa), BRPE64_RS22995 (WP_016347278.1, 526 aa)
  D-threo-isocitrate = glyoxylate + succinate
- AceB, Malate synthase (COG2225; EC 2.3.3.9): BRPE64_RS05545 (WP_016345059.1, 539 aa), BRPE64_RS25775 (WP_016347880.1, 725 aa)
  glyoxylate + acetyl-CoA + H2O = (S)-malate + CoA + H(+)

Pathway or system: TCA cycle, glyoxylate bypass.
